One subsystem of EMBL GEMs Nocardiopsis halotolerans DSM 44410, a genome-scale metabolic model of Nocardiopsis halotolerans DSM 44410: 3 reactions and 1 gene.
The model file names no subsystems; reactions are grouped by the subsystem or pathway that their identifiers have in BiGG, VMH, KEGG or MetaCyc, so a group may be only a fragment of its pathway.

- H2O + Mannotetraose => D-Mannose + Mannotriose (beta-1,4) in the cytosol. Mannase, encoded by WP_017570288.1.
- H2O + Mannotriose (beta-1,4) => D-Mannose + Mannobiose (beta-1,4) in the cytosol. Mannase, encoded by WP_017570288.1.
- H2O + Mannobiose (beta-1,4) => 2 D-Mannose in the cytosol. Mannase, encoded by WP_017570288.1.

Subsystem: Mannan Metabolism